A KEGG organism pathway
Organism: Corynebacterium xerosis (Prokaryotes > Bacteria > Actinomycetota > Corynebacterium)
Derived from the reference map by orthology, which does not show that the pathway is active here.

[Reaction sequence 1 (genes listed for only part of it)]
1. GTP => 2,5-Diamino-6-(5-phospho-D-ribosylamino)pyrimidin-4(3H)-one. GTP + 4 H2O <=> Formate + 2,5-Diamino-6-(5-phospho-D-ribosylamino)pyrimidin-4(3H)-one + 2 Orthophosphate (R00425, EC 3.5.4.25). Catalysed by 3,4-dihydroxy 2-butanone 4-phosphate synthase / GTP cyclohydrolase II: FOB82_12010.
2. 2,5-Diamino-6-(5-phospho-D-ribosylamino)pyrimidin-4(3H)-one => 5-Amino-6-(5'-phosphoribosylamino)uracil. 2,5-Diamino-6-(5-phospho-D-ribosylamino)pyrimidin-4(3H)-one + H2O <=> 5-Amino-6-(5'-phosphoribosylamino)uracil + Ammonia (R03459, EC 3.5.4.26). Catalysed by diaminohydroxyphosphoribosylaminopyrimidine deaminase / 5-amino-6-(5-phosphoribosylamino)uracil reductase: ribD (FOB82_12000).
3. 5-Amino-6-(5'-phosphoribosylamino)uracil => 5-Amino-6-(5'-phospho-D-ribitylamino)uracil. 5-Amino-6-(5'-phospho-D-ribitylamino)uracil + NADP+ <=> 5-Amino-6-(5'-phosphoribosylamino)uracil + NADPH + H+ (R03458, EC 1.1.1.193). Catalysed by diaminohydroxyphosphoribosylaminopyrimidine deaminase / 5-amino-6-(5-phosphoribosylamino)uracil reductase: ribD.
4. 5-Amino-6-(5'-phospho-D-ribitylamino)uracil => 5-Amino-6-(1-D-ribitylamino)uracil. Reaction R07280. No gene is listed for this step.
5. New starting compound: D-Ribulose 5-phosphate => L-3,4-Dihydroxybutan-2-one 4-phosphate. D-Ribulose 5-phosphate <=> L-3,4-Dihydroxybutan-2-one 4-phosphate + Formate (R07281, EC 4.1.99.12). Catalysed by 3,4-dihydroxy 2-butanone 4-phosphate synthase / GTP cyclohydrolase II: FOB82_12010.
6. 5-Amino-6-(1-D-ribitylamino)uracil + L-3,4-Dihydroxybutan-2-one 4-phosphate => 6,7-Dimethyl-8-(D-ribityl)lumazine. 5-Amino-6-(1-D-ribitylamino)uracil + L-3,4-Dihydroxybutan-2-one 4-phosphate <=> 6,7-Dimethyl-8-(D-ribityl)lumazine + 2 H2O + Orthophosphate (R04457, EC 2.5.1.78). Catalysed by 6,7-dimethyl-8-ribityllumazine synthase: FOB82_12015.
7. 6,7-Dimethyl-8-(D-ribityl)lumazine => Riboflavin. 2 6,7-Dimethyl-8-(D-ribityl)lumazine <=> Riboflavin + 5-Amino-6-(1-D-ribitylamino)uracil (R00066, EC 2.5.1.9). Catalysed by riboflavin synthase: FOB82_12005.
8. Riboflavin => FMN. ATP + Riboflavin <=> ADP + FMN (R00549, EC 2.7.1.26). Catalysed by riboflavin kinase / FMN adenylyltransferase: FOB82_11130.
9. FMN => FAD. ATP + FMN <=> Diphosphate + FAD (R00161, EC 2.7.7.2). Catalysed by riboflavin kinase / FMN adenylyltransferase: FOB82_11130.

[Further reactions]
- Reduced FMN => Dimethylbenzimidazole. Reduced FMN + Oxygen <=> Dimethylbenzimidazole + D-Erythrose 4-phosphate + H2O (R09083, EC 1.13.11.79). Catalysed by 5,6-dimethylbenzimidazole synthase: FOB82_03715.
- FMN => Reduced FMN. Reduced FMN + NADP+ <=> FMN + NADPH + H+ (R05706, EC 1.5.1.38). Catalysed by FMN reductase: FOB82_11805.

[Compounds on the reference map, across all species]
FAD; GTP; FMN; D-Ribulose 5-phosphate; Dimethylallyl diphosphate; Riboflavin; Ribitol; Reduced riboflavin; 5-Amino-6-(5'-phosphoribosylamino)uracil; 2,5-Diamino-6-(5-phospho-D-ribosylamino)pyrimidin-4(3H)-one; FADH2; Prenol; Lumichrome; Reduced FMN; Dimethylbenzimidazole; 6,7-Dimethyl-8-(D-ribityl)lumazine; 5-Amino-6-(5'-phospho-D-ribitylamino)uracil; 5-Amino-6-(1-D-ribitylamino)uracil; 7-Hydroxy-6-methyl-8-ribityllumazine; L-3,4-Dihydroxybutan-2-one 4-phosphate; 2-Amino-5-formylamino-6-(5-phospho-D-ribosylamino)pyrimidin-4(3H)-one; 2,5-Diamino-6-(5-phospho-D-ribitylamino)pyrimidin-4(3H)-one; Dimethylallyl phosphate; Prenylated FMNH2

The pathway described above: Riboflavin metabolism - Corynebacterium xerosis
KEGG pathway cxe00740
Class: Metabolism > Metabolism of cofactors and vitamins

[Related pathways]
- Pentose phosphate pathway; Pentose and glucuronate interconversions; Purine metabolism; Porphyrin metabolism; Terpenoid backbone biosynthesis
